Lipids in Mycobacterium szulgai DSM 44166
Subsystem of EMBL GEMs Mycobacterium szulgai DSM 44166, a genome-scale metabolic model of Mycobacterium szulgai DSM 44166. It holds 5 reactions and 5 genes.
The model file names no subsystems; reactions are grouped by the subsystem or pathway that their identifiers have in BiGG, VMH, KEGG or MetaCyc, so a group may be only a fragment of its pathway.

1. Acetyl CoA C acyltransferase  decanoyl CoA (ACACT5r_1), EC 2.3.1.16
   Acetyl-CoA + Decanoyl CoA <=> 3-Oxododecanoyl-CoA + Coenzyme A  (cytosol)
   Genes: WP_085670521.1

2. Acetyl CoA C acyltransferase  dodecanoyl CoA (ACACT6r_1)
   Acetyl-CoA + Dodecanoyl CoA n C120CoA <=> 3-Oxotetradecanoyl-CoA + Coenzyme A  (cytosol)
   Genes: WP_085670521.1

3. Acyl CoA dehydrogenase  2 methylbutnoyl CoA (ACOAD20), EC 1.3.99.2
   O2 + 2 2-Methylbutanoyl-CoA => 2 H2O + 2 Trans-2-Methylbut-2-enoyl-CoA  (cytosol)
   Genes: WP_085671539.1 or WP_085673025.1

4. Acyl CoA dehydrogenase  decanoyl CoA (ACOAD4_1), EC 1.1.1, 1.3.99.3
   Nicotinamide adenine dinucleotide + Decanoyl CoA <=> Trans-Dec-2-enoyl-CoA + H+ + Nicotinamide adenine dinucleotide - reduced  (cytosol)
   Genes: WP_083111152.1 or WP_085671428.1

5. Acyl CoA dehydrogenase  dodecanoyl CoA (ACOAD5_1)
   Nicotinamide adenine dinucleotide + Dodecanoyl CoA n C120CoA <=> H+ + Nicotinamide adenine dinucleotide - reduced + Trans Dodec 2 enoyl CoA  (cytosol)
   Genes: WP_083111152.1 or WP_085671428.1